Pathway: Pyrimidine metabolism - Moritella yayanosii
KEGG pathway mya00240
Organism: Moritella yayanosii (Prokaryotes > Bacteria > other Gammaproteobacteria > Moritella)
Genes are placed on KEGG's reference pathway by orthology. The organism may not use every step.
Class: Metabolism > Nucleotide metabolism

De novo pyrimidine biosynthesis, glutamine (+ PRPP) => UMP (module M00051, complete in this genome)
1) L-Glutamine => Carbamoyl phosphate. 2 ATP + L-Glutamine + HCO3- + H2O <=> 2 ADP + Orthophosphate + L-Glutamate + Carbamoyl phosphate (R00575, EC 6.3.5.5). Catalysed by carbamoyl-phosphate synthase large subunit: carB (MORIYA_2124); carbamoyl-phosphate synthase small subunit: carA (MORIYA_2125).
2) Carbamoyl phosphate => N-Carbamoyl-L-aspartate. Carbamoyl phosphate + L-Aspartate <=> Orthophosphate + N-Carbamoyl-L-aspartate (R01397, EC 2.1.3.2). Catalysed by aspartate carbamoyltransferase catalytic subunit: pyrB (MORIYA_2702); aspartate carbamoyltransferase regulatory subunit: pyrI (MORIYA_2703).
3) N-Carbamoyl-L-aspartate <=> (S)-Dihydroorotate. (S)-Dihydroorotate + H2O <=> N-Carbamoyl-L-aspartate (R01993, EC 3.5.2.3). Catalysed by dihydroorotase: pyrC (MORIYA_4051).
4) (S)-Dihydroorotate <=> Orotate. (S)-Dihydroorotate + Quinone <=> Orotate + Hydroquinone (R01868, EC 1.3.5.2). Catalysed by dihydroorotate dehydrogenase: pyrD (MORIYA_0735).
5) Orotate + 5-Phospho-alpha-D-ribose 1-diphosphate <=> Orotidine 5'-phosphate. Orotidine 5'-phosphate + Diphosphate <=> Orotate + 5-Phospho-alpha-D-ribose 1-diphosphate (R01870, EC 2.4.2.10). Catalysed by orotate phosphoribosyltransferase: pyrE (MORIYA_3150).
6) Orotidine 5'-phosphate => UMP. Orotidine 5'-phosphate <=> UMP + CO2 (R00965, EC 4.1.1.23). Catalysed by orotidine-5'-phosphate decarboxylase: pyrF (MORIYA_0389).

Pyrimidine deoxyribonucleotide biosynthesis, UDP => dTTP (module M00938, complete in this genome)
1) UDP => dUDP. dUDP + Thioredoxin disulfide + H2O <=> Thioredoxin + UDP (R02018, EC 1.17.4.1). Catalysed by ribonucleoside-diphosphate reductase alpha chain: nrdA (MORIYA_1177); ribonucleoside-diphosphate reductase beta chain: nrdB (MORIYA_1178).
2) dUDP <=> dUTP. ATP + dUDP <=> ADP + dUTP (R02331, EC 2.7.4.6). Catalysed by nucleoside-diphosphate kinase: ndk (MORIYA_2304).
3) dUTP => dUMP. dUTP + H2O <=> dUMP + Diphosphate (R02100, EC 3.6.1.23). Catalysed by dUTP diphosphatase: dut (MORIYA_3152).
4) dUMP => dTMP. dUMP + 5,10-Methylenetetrahydrofolate <=> Dihydrofolate + dTMP (R02101, EC 2.1.1.45). Catalysed by thymidylate synthase: thyA (MORIYA_2500).
5) dTMP => dTDP. ATP + dTMP <=> ADP + dTDP (R02094, EC 2.7.4.9). Catalysed by dTMP kinase: tmk (MORIYA_0960).
6) dTDP <=> dTTP. ATP + dTDP <=> ADP + dTTP (R02093, EC 2.7.4.6). Catalysed by nucleoside-diphosphate kinase: ndk.

Pyrimidine ribonucleotide biosynthesis, UMP => UDP/UTP,CDP/CTP (module M00052, complete in this genome)
1) UMP <=> UDP. ATP + UMP <=> ADP + UDP (R00158, EC 2.7.4.22). Catalysed by uridylate kinase: pyrH (MORIYA_3592).
2) UDP <=> UTP. ATP + UDP <=> ADP + UTP (R00156, EC 2.7.4.6). Catalysed by nucleoside-diphosphate kinase: ndk.
3) UTP => CTP. ATP + UTP + Ammonia <=> ADP + Orthophosphate + CTP (R00571, EC 6.3.4.2). Catalysed by CTP synthase: pyrG (MORIYA_2531). Alternatively: ATP + UTP + L-Glutamine + H2O <=> ADP + Orthophosphate + CTP + L-Glutamate (R00573, EC 6.3.4.2). Catalysed by CTP synthase: pyrG.
4) CTP <=> CDP. ATP + CDP <=> ADP + CTP (R00570, EC 2.7.4.6). Catalysed by nucleoside-diphosphate kinase: ndk.

Deoxyribonucleotide biosynthesis, ADP/GDP/CDP/UDP => dATP/dGTP/dCTP/dUTP (module M00053, complete in this genome)
1) ADP => dADP. dADP + Thioredoxin disulfide + H2O <=> Thioredoxin + ADP (R02017, EC 1.17.4.1). Catalysed by ribonucleoside-diphosphate reductase alpha chain: nrdA; ribonucleoside-diphosphate reductase beta chain: nrdB.
2) dADP => dATP. ATP + dADP <=> ADP + dATP (R01137, EC 2.7.4.6). Catalysed by nucleoside-diphosphate kinase: ndk.
3) New starting compound: GDP => dGDP. dGDP + Thioredoxin disulfide + H2O <=> GDP + Thioredoxin (R02019, EC 1.17.4.1). Catalysed by ribonucleoside-diphosphate reductase alpha chain: nrdA; ribonucleoside-diphosphate reductase beta chain: nrdB.
4) dGDP => dGTP. ATP + dGDP <=> ADP + dGTP (R01857, EC 2.7.4.6). Catalysed by nucleoside-diphosphate kinase: ndk.
5) New starting compound: CDP => dCDP. dCDP + Thioredoxin disulfide + H2O <=> Thioredoxin + CDP (R02024, EC 1.17.4.1). Catalysed by ribonucleoside-diphosphate reductase alpha chain: nrdA; ribonucleoside-diphosphate reductase beta chain: nrdB.
6) dCDP <=> dCTP. ATP + dCDP <=> ADP + dCTP (R02326, EC 2.7.4.6). Catalysed by nucleoside-diphosphate kinase: ndk.
7) New starting compound: UDP => dUDP. Reaction R02018 (nrdA, nrdB), as in step 1 of module M00938.
8) dUDP <=> dUTP. Reaction R02331 (ndk), as in step 2 of module M00938.

Further reactions
  Uracil => UMP. UMP + Diphosphate <=> Uracil + 5-Phospho-alpha-D-ribose 1-diphosphate (R00966, EC 2.4.2.9). Catalysed by uracil phosphoribosyltransferase: upp (MORIYA_2228).
  UMP => Uridine. UMP + H2O <=> Uridine + Orthophosphate (R00963, EC 3.1.3.5). Catalysed by 5'-nucleotidase: MORIYA_0949; 5'-nucleotidase / UDP-sugar diphosphatase: nutA (MORIYA_0673), ushA (MORIYA_3735).
  Uridine => UMP. ATP + Uridine <=> ADP + UMP (R00964, EC 2.7.1.48). Catalysed by uridine kinase: udk (MORIYA_0616).
  UMP => Uracil. UMP + H2O <=> Uracil + D-Ribose 5-phosphate (R12955, EC 3.2.2.10). Catalysed by pyrimidine/purine-5'-nucleotide nucleosidase: ygdH (MORIYA_3574).
  Uridine => UMP. UTP + Uridine <=> UDP + UMP (R00967). Catalysed by uridine kinase: udk.
  Uridine => UMP. GTP + Uridine <=> GDP + UMP (R00968, EC 2.7.1.48). Catalysed by uridine kinase: udk.
  Uridine => UMP. ITP + Uridine <=> IDP + UMP (R00970). Catalysed by uridine kinase: udk.
  Uridine <=> Uracil. Uridine + Orthophosphate <=> Uracil + alpha-D-Ribose 1-phosphate (R01876, EC 2.4.2.2, 2.4.2.3). Catalysed by uridine phosphorylase: udp (MORIYA_0273); purine/pyrimidine-nucleoside phosphorylase: yaiE (MORIYA_0413).
  Uridine => UMP. dGTP + Uridine <=> dGDP + UMP (R01880). Catalysed by uridine kinase: udk.
  Uridine => UMP. dTTP + Uridine <=> dTDP + UMP (R02097). Catalysed by uridine kinase: udk.
  Uridine => UMP. dCTP + Uridine <=> dCDP + UMP (R02327). Catalysed by uridine kinase: udk.
  Uridine => UMP. dUTP + Uridine <=> dUDP + UMP (R02332). Catalysed by uridine kinase: udk.
  dUMP => dUDP. ATP + dUMP <=> ADP + dUDP (R02098, EC 2.7.4.9). Catalysed by dTMP kinase: tmk.
  dUMP => Deoxyuridine. dUMP + H2O <=> Deoxyuridine + Orthophosphate (R02102, EC 3.1.3.5, 3.1.3.89). Catalysed by 5'-nucleotidase: MORIYA_0949; 5'-deoxynucleotidase: yfbR (MORIYA_4087); 5'-nucleotidase / UDP-sugar diphosphatase: nutA, ushA.
  Deoxyuridine => dUMP. ATP + Deoxyuridine <=> ADP + dUMP (R02099, EC 2.7.1.21). Catalysed by thymidine kinase: tdk (MORIYA_0397).
  Deoxyuridine <=> Uracil. Deoxyuridine + Orthophosphate <=> Uracil + 2-Deoxy-D-ribose 1-phosphate (R02484, EC 2.4.2.3, 2.4.2.4). Catalysed by uridine phosphorylase: udp; thymidine phosphorylase: deoA (MORIYA_3640).
  dTMP => Thymidine. dTMP + H2O <=> Thymidine + Orthophosphate (R01569, EC 3.1.3.5, 3.1.3.89). Catalysed by 5'-nucleotidase: MORIYA_0949; 5'-deoxynucleotidase: yfbR; 5'-nucleotidase / UDP-sugar diphosphatase: nutA, ushA.
  Thymidine => dTMP. ATP + Thymidine <=> ADP + dTMP (R01567, EC 2.7.1.21). Catalysed by thymidine kinase: tdk.
  dTMP => Thymine. dTMP + H2O <=> Thymine + 2-Deoxy-D-ribose 1-phosphate (R12956, EC 3.2.2.10). Catalysed by pyrimidine/purine-5'-nucleotide nucleosidase: ygdH.
  Thymidine <=> Thymine + 2-Deoxy-D-ribose 1-phosphate. Thymidine + Orthophosphate <=> Thymine + 2-Deoxy-D-ribose 1-phosphate (R01570, EC 2.4.2.2, 2.4.2.4). Catalysed by thymidine phosphorylase: deoA; purine/pyrimidine-nucleoside phosphorylase: yaiE.
  dTTP => dTMP. dTTP + H2O <=> dTMP + Diphosphate (R11323, EC 3.6.1.9, 3.6.1.-). Catalysed by nucleoside triphosphate diphosphatase: mazG (MORIYA_2532); nucleoside triphosphate pyrophosphatase: MORIYA_3235.
  UTP => UMP. UTP + H2O <=> UMP + Diphosphate (R00662, EC 3.6.1.9, 3.6.1.-). Catalysed by nucleoside triphosphate diphosphatase: mazG; nucleoside triphosphate pyrophosphatase: MORIYA_3235; UTP pyrophosphatase: MORIYA_0510.
  UTP => dUTP. UTP + Formate <=> dUTP + CO2 + H2O (R11635, EC 1.1.98.6). Catalysed by ribonucleoside-triphosphate reductase (formate): nrdD (MORIYA_1645).
  CTP => CMP. CTP + H2O <=> CMP + Diphosphate (R00515, EC 3.6.1.9, 3.6.1.-). Catalysed by nucleoside triphosphate diphosphatase: mazG; nucleoside triphosphate pyrophosphatase: MORIYA_3235.
  CMP => Cytosine. CMP + H2O <=> Cytosine + D-Ribose 5-phosphate (R00510, EC 3.2.2.10). Catalysed by pyrimidine/purine-5'-nucleotide nucleosidase: ygdH.
  Cytosine <=> Cytidine. Cytidine + Orthophosphate <=> Cytosine + alpha-D-Ribose 1-phosphate (R02296, EC 2.4.2.2). Catalysed by purine/pyrimidine-nucleoside phosphorylase: yaiE.
  Cytidine => CMP. ATP + Cytidine <=> ADP + CMP (R00513, EC 2.7.1.48). Catalysed by uridine kinase: udk.
  CMP => Cytidine. CMP + H2O <=> Cytidine + Orthophosphate (R00511, EC 3.1.3.5). Catalysed by 5'-nucleotidase: MORIYA_0949; 5'-nucleotidase / UDP-sugar diphosphatase: nutA, ushA.
  Cytidine => CMP. UTP + Cytidine <=> UDP + CMP (R00516). Catalysed by uridine kinase: udk.
  CMP <=> CDP. ATP + CMP <=> ADP + CDP (R00512, EC 2.7.4.25). Catalysed by CMP/dCMP kinase: cmk (MORIYA_0384).
  dCMP => Deoxycytidine. dCMP + H2O <=> Deoxycytidine + Orthophosphate (R01664, EC 3.1.3.5, 3.1.3.89). Catalysed by 5'-nucleotidase: MORIYA_0949; 5'-deoxynucleotidase: yfbR; 5'-nucleotidase / UDP-sugar diphosphatase: nutA, ushA.
  dCMP <=> dCDP. ATP + dCMP <=> ADP + dCDP (R01665, EC 2.7.4.25). Catalysed by CMP/dCMP kinase: cmk.
  2'-Deoxy-5-hydroxymethylcytidine-5'-diphosphate => 2'-Deoxy-5-hydroxymethylcytidine-5'-triphosphate. 2'-Deoxy-5-hydroxymethylcytidine-5'-diphosphate + ATP <=> 2'-Deoxy-5-hydroxymethylcytidine-5'-triphosphate + ADP (R00139, EC 2.7.4.6). Catalysed by nucleoside-diphosphate kinase: ndk.
  Deoxycytidine => Deoxyuridine. Deoxycytidine + H2O <=> Deoxyuridine + Ammonia (R02485, EC 3.5.4.5). Catalysed by cytidine deaminase: cdd (MORIYA_0611).
  dCTP => dUTP. dCTP + H2O <=> dUTP + Ammonia (R02325, EC 3.5.4.13). Catalysed by dCTP deaminase: dcd (MORIYA_0617).
  Cytidine => CMP. GTP + Cytidine <=> GDP + CMP (R00517, EC 2.7.1.48). Catalysed by uridine kinase: udk.
  Cytidine => CMP. dATP + Cytidine <=> dADP + CMP (R01548). Catalysed by uridine kinase: udk.
  Cytidine => Uridine. Cytidine + H2O <=> Uridine + Ammonia (R01878, EC 3.5.4.5). Catalysed by cytidine deaminase: cdd.
  Cytidine => CMP. dGTP + Cytidine <=> dGDP + CMP (R02091). Catalysed by uridine kinase: udk.
  Cytidine => CMP. dCTP + Cytidine <=> dCDP + CMP (R02371). Catalysed by uridine kinase: udk.
  Cytidine => CMP. dUTP + Cytidine <=> dUDP + CMP (R02372). Catalysed by uridine kinase: udk.
  CTP => dCTP. CTP + Formate <=> dCTP + CO2 + H2O (R11636, EC 1.1.98.6). Catalysed by ribonucleoside-triphosphate reductase (formate): nrdD.
  2',3'-Cyclic UMP => 3'-UMP. 2',3'-Cyclic UMP + H2O <=> 3'-UMP (R03538, EC 3.1.4.16). Catalysed by 2',3'-cyclic-nucleotide 2'-phosphodiesterase / 3'-nucleotidase: cpdB (MORIYA_0248).
  3'-UMP => Uridine. 3'-UMP + H2O <=> Uridine + Orthophosphate (R01877, EC 3.1.3.6). Catalysed by 2',3'-cyclic-nucleotide 2'-phosphodiesterase / 3'-nucleotidase: cpdB.
  2',3'-Cyclic CMP => 3'-CMP. 2',3'-Cyclic CMP + H2O <=> 3'-CMP (R03929, EC 3.1.4.16). Catalysed by 2',3'-cyclic-nucleotide 2'-phosphodiesterase / 3'-nucleotidase: cpdB.
  3'-CMP => Cytidine. 3'-CMP + H2O <=> Cytidine + Orthophosphate (R02370, EC 3.1.3.6). Catalysed by 2',3'-cyclic-nucleotide 2'-phosphodiesterase / 3'-nucleotidase: cpdB.

Compounds on the reference map, across all species
UDP; DNA; RNA; CMP; CTP; L-Glutamine; UTP; Urea; beta-Alanine; UMP; Uracil; CDP; 5-Phospho-alpha-D-ribose 1-diphosphate; Carbamoyl phosphate; Thymine; Thymidine; 3-Oxopropanoate; dCMP; Orotate; Uridine; (S)-Dihydroorotate; dTDP; dTMP; dUMP; Cytosine; Malonate; 5,6-Dihydrouracil; N-Carbamoyl-L-aspartate; dCTP; dTTP; dUTP; Cytidine; Deoxyuridine; 2-Deoxy-D-ribose 1-phosphate; dCDP; Barbiturate; Deoxycytidine; 3',5'-Cyclic CMP; 3-Hydroxypropanoate; Orotidine 5'-phosphate; Pseudouridine 5'-phosphate; (R)-3-Amino-2-methylpropanoate; dUDP; 3'-UMP; Carbamate; Pseudouridine; Methylmalonate; 2',3'-Cyclic CMP; 2',3'-Cyclic UMP; 5-Methylcytosine; 3-Ureidopropionate; 5-Hydroxymethyldeoxycytidylate; 5-Methylbarbiturate; 3'-CMP; P1,P4-Bis(5'-uridyl) tetraphosphate; 2'-Deoxy-5-hydroxymethylcytidine-5'-diphosphate; 2'-Deoxy-5-hydroxymethylcytidine-5'-triphosphate; 3-Oxo-3-ureidopropanoate; (Z)-3-Ureidoacrylate peracid; (Z)-3-Peroxyaminoacrylate; Aminoacrylate; Ureidoacrylate; 3-Oxo-3-ureidoisobutyrate; (R)-5,6-Dihydrothymine; (R)-3-Ureidoisobutyrate; 3',5'-Cyclic UMP

Modules complete in this genome
  De novo pyrimidine biosynthesis, glutamine (+ PRPP) => UMP (M00051)
  Pyrimidine ribonucleotide biosynthesis, UMP => UDP/UTP,CDP/CTP (M00052)
  Deoxyribonucleotide biosynthesis, ADP/GDP/CDP/UDP => dATP/dGTP/dCTP/dUTP (M00053)
  Pyrimidine deoxyribonucleotide biosynthesis, UDP => dTTP (M00938)

Related pathways
  Pentose phosphate pathway; Arginine biosynthesis; Alanine, aspartate and glutamate metabolism; Valine, leucine and isoleucine degradation; beta-Alanine metabolism
